Pathway: Homologous recombination - Diaphorobacter limosus
KEGG pathway dls03440
Organism: Diaphorobacter limosus (Prokaryotes > Bacteria > Betaproteobacteria > Diaphorobacter)
The steps and any description are KEGG's general ones. This genome's genes are matched to them by orthology.
Class: Genetic Information Processing > Replication and repair

Genes
* recJ (P4826_08050): (GenBank) single-stranded-DNA-specific exonuclease RecJ [K07462; EC 3.1.-.-]
* P4826_03485: single-stranded DNA-binding protein [K03111]
* P4826_11030: single-stranded DNA-binding protein [K03111]
* ssb (P4826_13565): (GenBank) single-stranded DNA-binding protein [K03111]
* recO (P4826_19045): (GenBank) DNA repair protein RecO [K03584]
* recR (P4826_03085): (GenBank) recombination mediator RecR [K06187]
* recA (P4826_13900): (GenBank) recombinase RecA [K03553]
* polA (P4826_18700): (GenBank) DNA polymerase I [K02335; EC 2.7.7.7]
* ruvA (P4826_10415): (GenBank) Holliday junction branch migration protein RuvA [K03550]
* ruvB (P4826_10370): (GenBank) Holliday junction branch migration DNA helicase RuvB [K03551; EC 5.6.2.4]
* ruvC (P4826_09315): (GenBank) crossover junction endodeoxyribonuclease RuvC [K01159; EC 3.1.21.10]
* P4826_13410: ATP-binding protein [K03655; EC 5.6.2.4]
* recG (P4826_14885): (GenBank) ATP-dependent DNA helicase RecG [K03655; EC 5.6.2.4]
* dnaE (P4826_06160): (GenBank) DNA polymerase III subunit alpha [K02337; EC 2.7.7.7]
* dnaN (P4826_13060): (GenBank) DNA polymerase III subunit beta [K02338; EC 2.7.7.7]
* dnaX (P4826_03075): (GenBank) DNA polymerase III subunit gamma/tau [K02343; EC 2.7.7.7]
* holA (P4826_14555): (GenBank) DNA polymerase III subunit delta [K02340; EC 2.7.7.7]
* P4826_04730: DNA polymerase III subunit delta' [K02341; EC 2.7.7.7]
* dnaQ (P4826_04405): (GenBank) DNA polymerase III subunit epsilon [K02342; EC 2.7.7.7]
* P4826_09730: 3'-5' exonuclease [K02342; EC 2.7.7.7]
* P4826_12885: 3'-5' exonuclease [K02342; EC 2.7.7.7]
* P4826_05835: DNA polymerase III subunit chi [K02339; EC 2.7.7.7]
* priA (P4826_15195): (GenBank) primosomal protein N' [K04066; EC 5.6.2.4]
* priB (P4826_07395): (GenBank) primosomal replication protein N [K02686]
